AGORA2 Lachnospiraceae nov ERR1022277: Galactose metabolism
Organism: Lachnospiraceae nov ERR1022277
5 reactions and 9 genes.
Reactions are grouped by the subsystem they have in other AGORA2 strains.

- D-Glucose 1-phosphate + H+ + UTP ⇌ Diphosphate + UDPglucose in the cytoplasm. UTP-Glucose-1-Phosphate Uridylyltransferase (EC 2.7.7.9), no gene assigned. MetaNetX MNXR69105.
- UDPglucose ⇌ UDP-D-galactose(2-) in the cytoplasm. UDPglucose 4-Epimerase (EC 5.1.3.2), encoded by ERR1022277.contigs.RAST.CDS.929 or ERR1022277.contigs.RAST.CDS.2415. KEGG R00291; MetaNetX MNXR105057.
- D-galactopyranose 1-phosphate + H+ + UTP ⇌ Diphosphate + UDP-D-galactose(2-) in the cytoplasm. Galactose-1-Phosphate Uridylyltransferase (EC 2.7.7.10, 2.7.7.64), encoded by ERR1022277.contigs.RAST.CDS.2416. Rhea 14212; KEGG R00502; MetaNetX MNXR100014.
- H2O + Lactose → D-Galactose + D-glucose in the cytoplasm. b-galactosidase (EC 3.2.1.23), encoded by ERR1022277.contigs.RAST.CDS.1784 or ERR1022277.contigs.RAST.CDS.2412 or ERR1022277.contigs.RAST.CDS.928 or ERR1022277.contigs.RAST.CDS.1783 or ERR1022277.contigs.RAST.CDS.2413. MetaNetX MNXR93705.
- ATP + D-Galactose → ADP + D-galactopyranose 1-phosphate + H+ in the cytoplasm. Galactokinase (EC 2.7.1.6), encoded by ERR1022277.contigs.RAST.CDS.2414. MetaNetX MNXR32659.